Gluconeogenesis in Limibacillus halophilus

Class: Carbohydrate biosynthesis. Proteins placed by automatic annotation (unreviewed entries).

Member: pyruvate, water dikinase (EC 2.7.9.2). Genes: FHR98_000776 (A0A839SRT8)
  pyruvate + ATP + H2O = phosphoenolpyruvate + AMP + phosphate + 2 H(+) [RHEA:11364]
Member: triose-phosphate isomerase (EC 5.3.1.1). Genes: tpiA (FHR98_002200, A0A839SW39)
  D-glyceraldehyde 3-phosphate = dihydroxyacetone phosphate [RHEA:18585]
Member: phosphoenolpyruvate carboxykinase (ATP) (EC 4.1.1.49). Genes: pckA (FHR98_002717, A0A839SUF4)
  oxaloacetate + ATP = phosphoenolpyruvate + ADP + CO2 [RHEA:18617]
